Lipoprotein biosynthesis (diacylglyceryl transfer) in Actinomadura litoris

Class: Protein modification. Proteins placed by automatic annotation (unreviewed entries).

Member: phosphatidylglycerol--prolipoprotein diacylglyceryl transferase (EC 2.5.1.145). Genes: lgt (GNZ18_22235, A0A7K1L4E5)
  L-cysteinyl-[prolipoprotein] + a 1,2-diacyl-sn-glycero-3-phospho-(1'-sn-glycerol) = an S-1,2-diacyl-sn-glyceryl-L-cysteinyl-[prolipoprotein] + sn-glycerol 1-phosphate + H(+) [RHEA:56712]
